Lipoprotein biosynthesis (diacylglyceryl transfer) in Schaalia odontolytica

Class: Protein modification. Proteins placed by automatic annotation (unreviewed entries).

Member: phosphatidylglycerol--prolipoprotein diacylglyceryl transferase (EC 2.5.1.145). Genes: lgt (APY09_08080, A0A0V8RRA1), lgt (NCTC9935_02079, A0A2X0U896)
  L-cysteinyl-[prolipoprotein] + a 1,2-diacyl-sn-glycero-3-phospho-(1'-sn-glycerol) = an S-1,2-diacyl-sn-glyceryl-L-cysteinyl-[prolipoprotein] + sn-glycerol 1-phosphate + H(+) [RHEA:56712]
